Organism: Rattus norvegicus (translated from human by orthology)
Evidence: text mining, prediction, high-throughput screens or automatic expansion of pathway diagrams; not curated as such by hand

Text-mined or predicted regulation:
1. Phosphorylation at Thr349 by Akt1 [PhosphoNetworks]
2. Phosphorylation at Ser366 by Akt1 [PhosphoNetworks]

Target: Misp
Identifier: D3ZHV9